A KEGG organism pathway
Organism: Amycolatopsis albispora (Prokaryotes > Bacteria > Actinomycetota > Amycolatopsis)
Derived from the reference map by orthology, which does not show that the pathway is active here.

[Reactions]
* 1-Hydroxymethylnaphthalene => 1-Naphthaldehyde. 1-Hydroxymethylnaphthalene + NAD+ <=> 1-Naphthaldehyde + NADH + H+ (R06917, EC 1.1.1.1). Catalysed by alcohol dehydrogenase, propanol-preferring: A4R43_25370.
* (2-Naphthyl)methanol => 2-Naphthaldehyde. (2-Naphthyl)methanol + NAD+ <=> 2-Naphthaldehyde + NADH + H+ (R06927, EC 1.1.1.1). Catalysed by alcohol dehydrogenase, propanol-preferring: A4R43_25370.

The pathway described above: Naphthalene degradation - Amycolatopsis albispora
KEGG pathway aab00626
Class: Metabolism > Xenobiotics biodegradation and metabolism
